Organism: Liquorilactobacillus nagelii. Proteins placed by automatic annotation (unreviewed entries).

Member: glucuronate isomerase (EC 5.3.1.12). Genes: uxaC (BSQ50_09455, A0A3S6QY91)
  D-glucuronate = D-fructuronate [RHEA:13049]
  aldehydo-D-galacturonate = keto-D-tagaturonate [RHEA:27702]
Member: mannonate dehydratase (EC 4.2.1.8). Genes: uxuA (BSQ50_09500, A0A3Q8CFZ6)
  D-mannonate = 2-dehydro-3-deoxy-D-gluconate + H2O [RHEA:20097]

Pathway: pentose and glucuronate interconversion (carbohydrate metabolism) in Liquorilactobacillus nagelii.
